Organism: Acinetobacter tjernbergiae DSM 14971 = CIP 107465. Proteins placed by automatic annotation (unreviewed entries).

Sub-pathway: L-serine from 3-phospho-D-glycerate
Step 1 of 3: phosphoglycerate dehydrogenase (EC 1.1.1.95); 2-oxoglutarate reductase (EC 1.1.1.399). Genes: F990_03251 (V2UY88)
  (2R)-3-phosphoglycerate + NAD(+) = 3-phosphooxypyruvate + NADH + H(+) [RHEA:12641]
  (R)-2-hydroxyglutarate + NAD(+) = 2-oxoglutarate + NADH + H(+) [RHEA:49612]
Step 2 of 3: phosphoserine transaminase (EC 2.6.1.52). Genes: serC (F990_00222, V2V8Y9)
  O-phospho-L-serine + 2-oxoglutarate = 3-phosphooxypyruvate + L-glutamate [RHEA:14329]
  4-(phosphooxy)-L-threonine + 2-oxoglutarate = (R)-3-hydroxy-2-oxo-4-phosphooxybutanoate + L-glutamate [RHEA:16573]
Step 3 of 3: phosphoserine phosphatase (EC 3.1.3.3). Genes: F990_01666 (V2V0M6)
  O-phospho-L-serine + H2O = L-serine + phosphate [RHEA:21208]
  O-phospho-D-serine + H2O = D-serine + phosphate [RHEA:24873]

Pathway: L-serine biosynthesis (amino-acid biosynthesis) in Acinetobacter tjernbergiae DSM 14971 = CIP 107465.
